A KEGG organism pathway
Organism: Burkholderia mayonis (Prokaryotes > Bacteria > Betaproteobacteria > Burkholderia)
Derived from the reference map by orthology, which does not show that the pathway is active here.

Genes:
WS70_15050: beta-N-acetylhexosaminidase [K12373; EC 3.2.1.52]
WS70_14685: beta-mannosidase [K01192; EC 3.2.1.25]

Name of this pathway: Other glycan degradation - Burkholderia mayonis
KEGG pathway buu00511
Class: Metabolism > Glycan biosynthesis and metabolism
